Solute transport > carrier-mediated transport > APC superfamily > NCS-2 family > purine transporter (AZG)
Aegilops tauschii, MapMan bin assignment (PLAZA 5.0)

Identifier: 24.2.3.3.1
Parent bin: Solute transport > carrier-mediated transport > APC superfamily > NCS-2 family

Genes assigned to this bin (2):
- AET1Gv20146500
- AET4Gv20157200
